A KEGG organism pathway
Organism: Cupriavidus metallidurans (Prokaryotes > Bacteria > Betaproteobacteria > Cupriavidus)
The steps and any description are KEGG's general ones. This genome's genes are matched to them by orthology.

[Reactions]
- Adipyl-CoA => 5-Carboxy-2-pentenoyl-CoA. Adipyl-CoA + FAD <=> 5-Carboxy-2-pentenoyl-CoA + FADH2 (R06943, EC 1.3.99.-). Catalysed by acyl-CoA dehydrogenase: Rmet_1816, Rmet_5908.
- 5-Carboxy-2-pentenoyl-CoA => (3S)-3-Hydroxyadipyl-CoA. 5-Carboxy-2-pentenoyl-CoA + H2O <=> (3S)-3-Hydroxyadipyl-CoA (R06942, EC 4.2.1.17). Catalysed by enoyl-CoA hydratase: paaF (Rmet_3162); 3-hydroxyacyl-CoA dehydrogenase / enoyl-CoA hydratase / 3-hydroxybutyryl-CoA epimerase: Rmet_5511.
- (3S)-3-Hydroxyadipyl-CoA => 3-Oxoadipyl-CoA. (3S)-3-Hydroxyadipyl-CoA + NAD+ <=> 3-Oxoadipyl-CoA + NADH + H+ (R06941, EC 1.1.1.35). Catalysed by 3-hydroxyacyl-CoA dehydrogenase / enoyl-CoA hydratase / 3-hydroxybutyryl-CoA epimerase: Rmet_5511.

Name of this pathway: Caprolactam degradation - Cupriavidus metallidurans
KEGG pathway rme00930
Class: Metabolism > Xenobiotics biodegradation and metabolism
